One subsystem of EMBL GEMs Candidimonas bauzanensis CGMCC 1 10190, a genome-scale metabolic model of Candidimonas bauzanensis CGMCC 1 10190: 18 reactions and 26 genes.
The model file names no subsystems; reactions are grouped by the subsystem or pathway that their identifiers have in BiGG, VMH, KEGG or MetaCyc, so a group may be only a fragment of its pathway.

reaction | equation | compartment | EC | gene rule | PMID
3-hydroxyisobutyryl-CoA hydrolase | H2O + (S)-3-Hydroxyisobutyryl-CoA => CoA + H+ + 3-Hydroxy-2-methylpropanoate | cytosol | 3.1.2.4 | WP_073106197.1 | -
3-hydroxyisobutyrate dehydrogenase | NAD+ + 3-Hydroxy-2-methylpropanoate => H+ + NADH + (S)-Methylmalonate semialdehyde | cytosol | 1.1.1.35 | WP_073103345.1 or WP_073104295.1 | -
Acetolactate synthase | H+ + 2 Pyruvate => (S)-2-Acetolactate + CO2 | cytosol | 2.2.1.6 | WP_073101655.1 or (WP_073105821.1 and WP_073105824.1) | -
Ketol-acid reductoisomerase (2,3-dihydroxy-3-methylbutanoate) | (R)-2,3-Dihydroxy-3-methylbutanoate + NADP+ <=> (S)-2-Acetolactate + H+ + NADPH | cytosol | 1.1.1.86 | WP_073105826.1 | -
Acyl CoA dehydrogenase  isobutyryl CoA | O2 + 2 Isobutyryl-CoA => 2 H2O + 2 2-Methylprop-2-enoyl-CoA | cytosol | 1.3.99.2 | WP_073107421.1 | -
Dihydroxy-acid dehydratase (2,3-dihydroxy-3-methylbutanoate) | (R)-2,3-Dihydroxy-3-methylbutanoate => 3-Methyl-2-oxobutanoate + H2O | cytosol | 4.2.1.9 | WP_073101483.1 or WP_073101972.1 or WP_073101987.1 or WP_073101993.1 or WP_073105501.1 | -
2-isopropylmalate synthase | 3-Methyl-2-oxobutanoate + Acetyl-CoA + H2O => 3-Carboxy-3-hydroxy-4-methylpentanoate + CoA + H+ | cytosol | 2.3.3.13 | WP_073102931.1 | -
2-isopropylmalate hydratase | 2-Isopropylmaleate + H2O <=> 3-Carboxy-3-hydroxy-4-methylpentanoate | cytosol | 4.2.1.33 | WP_073103869.1 or (WP_073100984.1 and WP_073101600.1) or (WP_073103867.1 and WP_073103869.1) or (WP_073104732.1 and WP_073104737.1) | -
Valine transaminase | 2-Oxoglutarate + L-Valine <=> 3-Methyl-2-oxobutanoate + L-Glutamate | cytosol | 2.6.1.6 | WP_073103555.1 | -
Isoleucine transaminase | 2-Oxoglutarate + L-Isoleucine <=> (S)-3-Methyl-2-oxopentanoate + L-Glutamate | cytosol | 2.6.1.42 | WP_073103555.1 | -
Leucine transaminase (irreversible) | 4-Methyl-2-oxopentanoate + L-Glutamate => 2-Oxoglutarate + L-Leucine | cytosol | 2.6.1.67 | WP_073103555.1 or WP_073104536.1 | -
3-isopropylmalate dehydrogenase | 3-Carboxy-2-hydroxy-4-methylpentanoate + NAD+ => 3-Carboxy-4-methyl-2-oxopentanoate + H+ + NADH | cytosol | 1.1.1.85 | WP_073100982.1 or WP_073103865.1 | -
2-Oxo-4-methyl-3-carboxypentanoate decarboxylation | 3-Carboxy-4-methyl-2-oxopentanoate + H+ => 4-Methyl-2-oxopentanoate + CO2 | cytosol | 1.1.1.85 | none (spontaneous) | -
3-isopropylmalate dehydratase | 3-Carboxy-2-hydroxy-4-methylpentanoate <=> 2-Isopropylmaleate + H2O | cytosol | 4.2.1.33 | WP_073103869.1 or (WP_073100984.1 and WP_073101600.1) or (WP_073103867.1 and WP_073103869.1) or (WP_073104732.1 and WP_073104737.1) | -
L-threonine deaminase | L-Threonine => 2-Oxobutanoate + Ammonium | cytosol | 4.3.1.19 | WP_073102116.1 or WP_073103534.1 | -
2-aceto-2-hydroxybutanoate synthase | 2-Oxobutanoate + H+ + Pyruvate => (S)-2-Aceto-2-hydroxybutanoate + CO2 | cytosol | 2.2.1.6 | WP_073105821.1 and WP_073105824.1 | -
Ketol-acid reductoisomerase (2-Acetolactate) | (S)-2-Aceto-2-hydroxybutanoate + H+ + NADPH <=> (R)-2,3-Dihydroxy-3-methylpentanoate + NADP+ | cytosol | 1.1.1.86 | WP_073105826.1 | -
Dihydroxy-acid dehydratase (2,3-dihydroxy-3-methylpentanoate) | (R)-2,3-Dihydroxy-3-methylpentanoate => (S)-3-Methyl-2-oxopentanoate + H2O | cytosol | 4.2.1.9 | WP_073101483.1 or WP_073101987.1 or WP_073101993.1 or WP_073105501.1 | -

Genes: WP_073106197.1, WP_073105821.1, WP_073105824.1, WP_073101655.1, WP_073107421.1, WP_073101483.1, WP_073101972.1, WP_073101987.1, WP_073101993.1, WP_073105501.1, WP_073103345.1, WP_073104295.1, WP_073103555.1, WP_073100982.1, WP_073103865.1, WP_073103869.1, WP_073100984.1, WP_073101600.1, WP_073103867.1, WP_073104732.1, WP_073104737.1, WP_073102931.1, WP_073105826.1, WP_073104536.1, WP_073102116.1, WP_073103534.1

Subsystem: Valine, leucine, and isoleucine metabolism